L-valine biosynthesis in Carboxydocella thermautotrophica DSM 16521

Class: Amino-acid biosynthesis. Proteins placed by automatic annotation (unreviewed entries).

Sub-pathway: L-valine from pyruvate
Step 1 of 4: acetolactate synthase (EC 2.2.1.6). Genes: SAMN02745885_00068 (A0A1T4L7Q6), SAMN02745885_00070 (A0A1T4L7R4), SAMN02745885_00071 (A0A1T4L7U5)
  2 pyruvate + H(+) = (2S)-2-acetolactate + CO2 [RHEA:25249]
Step 2 of 4: ketol-acid reductoisomerase (NADP(+)) (EC 1.1.1.86); ketol-acid reductoisomerase [NAD(P)(+)] (EC 1.1.1.383). Genes: ilvC (SAMN02745885_00069, A0A1T4L829)
  (2R)-2,3-dihydroxy-3-methylbutanoate + NADP(+) = (2S)-2-acetolactate + NADPH + H(+) [RHEA:22068]
  (2R,3R)-2,3-dihydroxy-3-methylpentanoate + NADP(+) = (S)-2-ethyl-2-hydroxy-3-oxobutanoate + NADPH + H(+) [RHEA:13493]
Step 3 of 4: dihydroxy-acid dehydratase (EC 4.2.1.9). Genes: ilvD (SAMN02745885_00072, A0A1T4L7X4)
  (2R,3R)-2,3-dihydroxy-3-methylpentanoate = (S)-3-methyl-2-oxopentanoate + H2O [RHEA:27694]
  (2R)-2,3-dihydroxy-3-methylbutanoate = 3-methyl-2-oxobutanoate + H2O [RHEA:24809]
Step 4 of 4: branched-chain-amino-acid transaminase (EC 2.6.1.42). Genes: ilvE (SAMN02745885_00073, A0A1T4L8J3)
  L-leucine + 2-oxoglutarate = 4-methyl-2-oxopentanoate + L-glutamate [RHEA:18321]
  L-valine + 2-oxoglutarate = 3-methyl-2-oxobutanoate + L-glutamate [RHEA:24813]
  L-isoleucine + 2-oxoglutarate = (S)-3-methyl-2-oxopentanoate + L-glutamate [RHEA:24801]
